Organism: Oreocharis arfaki. Proteins placed by automatic annotation (unreviewed entries).

Sub-pathway: 5-aminolevulinate from glycine
Step 1 of 1: 5-aminolevulinate synthase (EC 2.3.1.37). Genes: Alas1 (OREARF_R09607, A0A7K6JNQ1)
  succinyl-CoA + glycine + H(+) = 5-aminolevulinate + CO2 + CoA [RHEA:12921]

Sub-pathway: coproporphyrinogen-III from 5-aminolevulinate
Step 1 of 4: porphobilinogen synthase (EC 4.2.1.24). Genes: Alad (OREARF_R06891, A0A7K6KDU4)
  2 5-aminolevulinate = porphobilinogen + 2 H2O + H(+) [RHEA:24064]
Step 2 of 4: hydroxymethylbilane synthase (EC 2.5.1.61). Genes: Hmbs (OREARF_R13894, A0A7K6KB22)
  4 porphobilinogen + H2O = hydroxymethylbilane + 4 NH4(+) [RHEA:13185]
Step 3 of 4: uroporphyrinogen-III synthase (EC 4.2.1.75). Genes: Uros (OREARF_R12605, A0A7K6K4H8)
  hydroxymethylbilane = uroporphyrinogen III + H2O [RHEA:18965]
Step 4 of 4: uroporphyrinogen decarboxylase (EC 4.1.1.37). Genes: Urod (OREARF_R08669, A0A7K6KA15)
  uroporphyrinogen III + 4 H(+) = coproporphyrinogen III + 4 CO2 [RHEA:19865]
  uroporphyrinogen I + 4 H(+) = coproporphyrinogen I + 4 CO2 [RHEA:31239]

Sub-pathway: protoporphyrinogen-IX from coproporphyrinogen-III (O2 route)
Step 1 of 1: coproporphyrinogen oxidase (EC 1.3.3.3). Genes: Cpox (OREARF_R11422, A0A7K6KHE4)
  coproporphyrinogen III + O2 + 2 H(+) = protoporphyrinogen IX + 2 CO2 + 2 H2O [RHEA:18257]

Pathway: protoporphyrin-IX biosynthesis (porphyrin-containing compound metabolism) in Oreocharis arfaki.
